# Vancomycin resistance - Butyricimonas faecihominis
KEGG pathway bfh01502
Organism: Butyricimonas faecihominis (Prokaryotes > Bacteria > Bacteroidota > Butyricimonas)
Derived from the reference map by orthology, which does not show that the pathway is active here.
Class: Human Diseases > Drug resistance: antimicrobial

## Genes
F1611_00930: D-alanine--D-alanine ligase [K01921; EC 6.3.2.4]
F1611_01120: bifunctional UDP-N-acetylmuramoyl-tripeptide:D-alanyl-D-alanine ligase/alanine racemase [K01798; EC 5.1.1.1, 6.3.2.10]
F1611_00545: UDP-N-acetylmuramoyl-tripeptide--D-alanyl-D-alanine ligase [K01929; EC 6.3.2.10]
F1611_04230: phospho-N-acetylmuramoyl-pentapeptide-transferase [K01000; EC 2.7.8.13]
murG (F1611_04245): undecaprenyldiphospho-muramoylpentapeptide beta-N-acetylglucosaminyltransferase [K02563; EC 2.4.1.227]
